A KEGG organism pathway
Organism: Grimontia kaedaensis (Prokaryotes > Bacteria > other Gammaproteobacteria > Grimontia)
Genes are placed on KEGG's reference pathway by orthology. The organism may not use every step.

[Reactions]
* L-Leucine <=> 4-Methyl-2-oxopentanoate. L-Leucine + 2-Oxoglutarate <=> 4-Methyl-2-oxopentanoate + L-Glutamate (R01090, EC 2.6.1.42). Catalysed by branched-chain amino acid aminotransferase: K6Q96_16740.
* Enzyme N6-(dihydrolipoyl)lysine => Enzyme N6-(lipoyl)lysine. Enzyme N6-(dihydrolipoyl)lysine + NAD+ <=> Enzyme N6-(lipoyl)lysine + NADH + H+ (R07618, EC 1.8.1.4). Catalysed by dihydrolipoyl dehydrogenase: K6Q96_00960, lpdA (K6Q96_02035).
* 2-Methylbut-2-enoyl-CoA => (2S,3S)-3-Hydroxy-2-methylbutanoyl-CoA. (2S,3S)-3-Hydroxy-2-methylbutanoyl-CoA <=> 2-Methylbut-2-enoyl-CoA + H2O (R04204, EC 4.2.1.17). Catalysed by 3-hydroxyacyl-CoA dehydrogenase / enoyl-CoA hydratase / 3-hydroxybutyryl-CoA epimerase: fadJ (K6Q96_04225); 3-hydroxyacyl-CoA dehydrogenase / enoyl-CoA hydratase / 3-hydroxybutyryl-CoA epimerase / enoyl-CoA isomerase: fadB (K6Q96_00075).
* (2S,3S)-3-Hydroxy-2-methylbutanoyl-CoA <=> 2-Methylacetoacetyl-CoA. (2S,3S)-3-Hydroxy-2-methylbutanoyl-CoA + NAD+ <=> 2-Methylacetoacetyl-CoA + NADH + H+ (R04203, EC 1.1.1.35). Catalysed by 3-hydroxyacyl-CoA dehydrogenase / enoyl-CoA hydratase / 3-hydroxybutyryl-CoA epimerase: fadJ; 3-hydroxyacyl-CoA dehydrogenase / enoyl-CoA hydratase / 3-hydroxybutyryl-CoA epimerase / enoyl-CoA isomerase: fadB.
* 2-Methylacetoacetyl-CoA => Propanoyl-CoA + Acetyl-CoA. Propanoyl-CoA + Acetyl-CoA <=> CoA + 2-Methylacetoacetyl-CoA (R00927, EC 2.3.1.16). Catalysed by acetyl-CoA acyltransferase: fadA (K6Q96_00070), fadI (K6Q96_04220).
* Acetyl-CoA <=> Acetoacetyl-CoA. 2 Acetyl-CoA <=> CoA + Acetoacetyl-CoA (R00238, EC 2.3.1.16, 2.3.1.9). Catalysed by acetyl-CoA C-acetyltransferase: K6Q96_03225, K6Q96_17350; acetyl-CoA acyltransferase: fadA, fadI.
* 2-Methylprop-2-enoyl-CoA => (S)-3-Hydroxyisobutyryl-CoA. 2-Methylprop-2-enoyl-CoA + H2O <=> (S)-3-Hydroxyisobutyryl-CoA (R04224, EC 4.2.1.17). Catalysed by 3-hydroxyacyl-CoA dehydrogenase / enoyl-CoA hydratase / 3-hydroxybutyryl-CoA epimerase: fadJ; 3-hydroxyacyl-CoA dehydrogenase / enoyl-CoA hydratase / 3-hydroxybutyryl-CoA epimerase / enoyl-CoA isomerase: fadB.
* 3-Methylcrotonyl-CoA <=> 3-Hydroxyisovaleryl-CoA. 3-Hydroxyisovaleryl-CoA <=> 3-Methylcrotonyl-CoA + H2O (R04137, EC 4.2.1.17). Catalysed by 3-hydroxyacyl-CoA dehydrogenase / enoyl-CoA hydratase / 3-hydroxybutyryl-CoA epimerase: fadJ; 3-hydroxyacyl-CoA dehydrogenase / enoyl-CoA hydratase / 3-hydroxybutyryl-CoA epimerase / enoyl-CoA isomerase: fadB.
* Acetoacetate => Acetoacetyl-CoA. ATP + Acetoacetate + CoA <=> AMP + Diphosphate + Acetoacetyl-CoA (R01357, EC 6.2.1.16). Catalysed by acetoacetyl-CoA synthetase: K6Q96_15720.
* L-Valine <=> 3-Methyl-2-oxobutanoic acid. L-Valine + 2-Oxoglutarate <=> 3-Methyl-2-oxobutanoic acid + L-Glutamate (R01214, EC 2.6.1.42). Catalysed by branched-chain amino acid aminotransferase: K6Q96_16740.
* 2-Methyl-3-oxopropanoate => Propanoyl-CoA. 2-Methyl-3-oxopropanoate + CoA + NAD+ <=> Propanoyl-CoA + CO2 + NADH + H+ (R00922, EC 1.2.1.27). Catalysed by malonate-semialdehyde dehydrogenase (acetylating) / methylmalonate-semialdehyde dehydrogenase: K6Q96_05300, K6Q96_05685, K6Q96_06150.
* L-Isoleucine <=> (S)-3-Methyl-2-oxopentanoic acid. L-Isoleucine + 2-Oxoglutarate <=> (S)-3-Methyl-2-oxopentanoic acid + L-Glutamate (R02199, EC 2.6.1.42). Catalysed by branched-chain amino acid aminotransferase: K6Q96_16740.
* L-3-Aminoisobutanoate <=> (S)-Methylmalonate semialdehyde. L-Alanine + (S)-Methylmalonate semialdehyde <=> Pyruvate + L-3-Aminoisobutanoate (R04187, EC 2.6.1.18). Catalysed by beta-alanine--pyruvate transaminase: K6Q96_05295.
* L-3-Aminoisobutanoate <=> (S)-Methylmalonate semialdehyde. L-3-Aminoisobutanoate + 2-Oxoglutarate <=> (S)-Methylmalonate semialdehyde + L-Glutamate (R04188, EC 2.6.1.22). Catalysed by 4-aminobutyrate aminotransferase / (S)-3-amino-2-methylpropionate transaminase / 5-aminovalerate transaminase: gabT (K6Q96_24380).

This pathway is Valine, leucine and isoleucine degradation - Grimontia kaedaensis.
KEGG pathway gkd00280
Class: Metabolism > Amino acid metabolism
